D-glycero-D-manno-heptose 7-phosphate biosynthesis in Paraburkholderia phytofirmans OLGA172

Class: Carbohydrate biosynthesis. Proteins placed by automatic annotation (unreviewed entries).

Sub-pathway: D-glycero-alpha-D-manno-heptose 7-phosphate and D-glycero-beta-D-manno-heptose 7-phosphate from sedoheptulose 7-phosphate
Step 1 of 1: D-sedoheptulose-7-phosphate isomerase (EC 5.3.1.28). Genes: gmhA (AYM40_00735, A0A160FG76), gmhA (AYM40_03125, A0A160FH71), gmhA (AYM40_03405, A0A160FHA5)
  2 D-sedoheptulose 7-phosphate = D-glycero-alpha-D-manno-heptose 7-phosphate + D-glycero-beta-D-manno-heptose 7-phosphate [RHEA:27489]
